D-ribose degradation in Embleya scabrispora

Class: Carbohydrate metabolism. Proteins placed by automatic annotation (unreviewed entries).

Sub-pathway: D-ribose 5-phosphate from beta-D-ribopyranose
Step 2 of 2: ribokinase (EC 2.7.1.15). Genes: rbsK (B4N89_10130, A0A1T3NWV6)
  D-ribose + ATP = D-ribose 5-phosphate + ADP + H(+) [RHEA:13697]
